Cornified envelope formation - Sphingomonas glaciei
KEGG pathway sglc04382
Organism: Sphingomonas glaciei (Prokaryotes > Bacteria > Alphaproteobacteria > Sphingomonas)
The steps and any description are KEGG's general ones. This genome's genes are matched to them by orthology.
Class: Organismal Systems > Development and regeneration

Genes
M1K48_12500: aminotransferase class I/II-fold pyridoxal phosphate-dependent enzyme [K00654; EC 2.3.1.50]
hutH (M1K48_09320): histidine ammonia-lyase [K01745; EC 4.3.1.3]
